Degradation of flavonoids - Aristaeella hokkaidonensis
KEGG pathway ahc00946
Organism: Aristaeella hokkaidonensis (Prokaryotes > Bacteria > Clostridia > Aristaeella)
The steps and any description are KEGG's general ones. This genome's genes are matched to them by orthology.
Only part of this genome's gene assignments is listed here.
Class: Metabolism > Biosynthesis of other secondary metabolites

Reactions
Daidzin => Daidzein. Daidzin + H2O <=> Daidzein + beta-D-Glucose (R13051, EC 3.2.1.21). Catalysed by beta-glucosidase: JYE49_02745, JYE49_04780, JYE49_08085, JYE49_12070; beta-glucosidase: JYE49_12030.
Genistin => Genistein. Genistin + H2O <=> Genistein + beta-D-Glucose (R13052, EC 3.2.1.21). Catalysed by beta-glucosidase: JYE49_02745, JYE49_04780, JYE49_08085, JYE49_12070; beta-glucosidase: JYE49_12030.
Isoquercitrin => Quercetin. Isoquercitrin + H2O <=> Quercetin + beta-D-Glucose (R13065, EC 3.2.1.21). Catalysed by beta-glucosidase: JYE49_02745, JYE49_04780, JYE49_08085, JYE49_12070; beta-glucosidase: JYE49_12030.
Naringenin 7-O-beta-D-glucoside => Naringenin. Naringenin 7-O-beta-D-glucoside + H2O <=> Naringenin + beta-D-Glucose (R13081, EC 3.2.1.21). Catalysed by beta-glucosidase: JYE49_02745, JYE49_04780, JYE49_08085, JYE49_12070; beta-glucosidase: JYE49_12030.
